# Ubiquinone and other terpenoid-quinone biosynthesis - Thermus parvatiensis
KEGG pathway tpar00130
Organism: Thermus parvatiensis (Prokaryotes > Bacteria > Deinococcota > Thermus)
Projected from a reference pathway through KEGG orthologs, so not all of it need apply to this organism.
Class: Metabolism > Metabolism of cofactors and vitamins

Ubiquinone (UQ), also called coenzyme Q, and plastoquinone (PQ) are electron carriers in oxidative phosphorylation and photosynthesis, respectively. The quinoid nucleus of ubiquinone is derived from the shikimate pathway; 4-hydroxybenzoate is directly formed from chorismate in bacteria, while it can be formed from either chorismate or tyrosine in yeast. The following biosynthesis of terpenoid moiety involves reactions of prenylation, decarboxylation, and three hydroxylations alternating with three methylations. The order of these reactions are somewhat different between bacteria and yeast. Phylloquinone (vitamin K1), menaquinone (vitamin K2), and tocopherol (vitamin E) are fat-soluble vitamins. Phylloquinone is a compound present in all photosynthetic plants serving as a cofactor for photosystem I-mediated electron transport. Menaquinone is an obligatory component of the electron-transfer pathway in bacteria.

Menaquinone biosynthesis, futalosine pathway (module M00930, partly present)
(1) Chorismate => 3-[(1-Carboxyvinyl)oxy]benzoate. Reaction R10666. No gene is listed for this step.
(2) 3-[(1-Carboxyvinyl)oxy]benzoate => 6-Amino-6-deoxyfutalosine. S-Adenosyl-L-methionine + 3-[(1-Carboxyvinyl)oxy]benzoate + H2O <=> 6-Amino-6-deoxyfutalosine + L-Methionine + HCO3- (R10667, EC 2.5.1.120). Catalysed by aminodeoxyfutalosine synthase: AV541_06710.
(3) 6-Amino-6-deoxyfutalosine => Futalosine. Reaction R10695. No gene is listed for this step.
(4) Futalosine => Dehypoxanthine futalosine. Futalosine + H2O <=> Dehypoxanthine futalosine + Hypoxanthine (R08587, EC 3.2.2.26). Catalysed by futalosine hydrolase: AV541_07910.
(5) Dehypoxanthine futalosine => Cyclic dehypoxanthine futalosine. Reaction R08588. No gene is listed for this step.
(6) Cyclic dehypoxanthine futalosine => 1,4-Dihydroxy-6-naphthoate. Cyclic dehypoxanthine futalosine <=> 1,4-Dihydroxy-6-naphthoate + Glycerone (R08589, EC 4.1.99.29). Catalysed by 5,8-dihydroxy-2-naphthoate synthase: AV541_02920.

Further reactions
* (1R,6R)-6-Hydroxy-2-succinylcyclohexa-2,4-diene-1-carboxylate => 2-Succinylbenzoate. 2-Succinylbenzoate + H2O <=> (1R,6R)-6-Hydroxy-2-succinylcyclohexa-2,4-diene-1-carboxylate (R04031, EC 4.2.1.113). Catalysed by o-succinylbenzoate synthase: AV541_06355.
* 1,4-Dihydroxy-2-naphthoyl-CoA => 1,4-Dihydroxy-2-naphthoate. 1,4-Dihydroxy-2-naphthoyl-CoA + H2O <=> 1,4-Dihydroxy-2-naphthoate + CoA (R07262, EC 3.1.2.28). Catalysed by 1,4-dihydroxy-2-naphthoyl-CoA hydrolase: AV541_03040.
* 4-Hydroxybenzoate + all-trans-Polyprenyl diphosphate => 4-Hydroxy-3-polyprenylbenzoate. all-trans-Polyprenyl diphosphate + 4-Hydroxybenzoate <=> 4-Hydroxy-3-polyprenylbenzoate + Diphosphate (R05000, EC 2.5.1.39). Catalysed by 4-hydroxybenzoate polyprenyltransferase: AV541_07630.
* 2-Methoxy-6-all-trans-polyprenyl-1,4-benzoquinol => 5-Methoxy-2-methyl-3-(all-trans-polyprenyl)benzene-1,4-diol. S-Adenosyl-L-methionine + 2-Methoxy-6-all-trans-polyprenyl-1,4-benzoquinol <=> S-Adenosyl-L-homocysteine + 5-Methoxy-2-methyl-3-(all-trans-polyprenyl)benzene-1,4-diol (R09737, EC 2.1.1.201). Catalysed by demethylmenaquinone methyltransferase / 2-methoxy-6-polyprenyl-1,4-benzoquinol methylase: AV541_01470.
* Demethylmenaquinol => Menaquinol. Demethylmenaquinol + S-Adenosyl-L-methionine <=> Menaquinol + S-Adenosyl-L-homocysteine (R09736, EC 2.1.1.163). Catalysed by demethylmenaquinone methyltransferase / 2-methoxy-6-polyprenyl-1,4-benzoquinol methylase: AV541_01470.
* 4-Hydroxy-3-polyprenylbenzoate => 2-Polyprenylphenol. 2-Polyprenylphenol + CO2 <=> 4-Hydroxy-3-polyprenylbenzoate (R04985, EC 4.1.1.98). Catalysed by 4-hydroxy-3-polyprenylbenzoate decarboxylase: AV541_08815; flavin prenyltransferase: AV541_01210.
* 2-Polyprenyl-6-methoxy-1,4-benzoquinone + S-Adenosyl-L-methionine <=> 2-Polyprenyl-3-methyl-6-methoxy-1,4-benzoquinone + S-Adenosyl-L-homocysteine (R08774). Catalysed by demethylmenaquinone methyltransferase / 2-methoxy-6-polyprenyl-1,4-benzoquinol methylase: AV541_01470.

Compounds on the reference map, across all species
L-Tyrosine; 4-Hydroxybenzoate; p-Coumaroyl-CoA; Chorismate; Geranyl diphosphate; Geranylgeranyl diphosphate; Ubiquinol; trans-Cinnamate; Homogentisate; 4-Coumarate; Menaquinone; Isochorismate; 3-(4-Hydroxyphenyl)pyruvate; Phylloquinone; alpha-Tocopherol; gamma-Tocopherol; 2-Succinylbenzoate; 4-Hydroxybenzoyl-CoA; 2-Succinylbenzoyl-CoA; Phylloquinol; 1,4-Dihydroxy-2-naphthoate; (R)-3-(4-Hydroxyphenyl)lactate; 4-(beta-D-Glucosyloxy)benzoate; all-trans-Nonaprenyl diphosphate; Phytyl diphosphate; 2-Polyprenylphenol; (1R,6R)-6-Hydroxy-2-succinylcyclohexa-2,4-diene-1-carboxylate; Menaquinol; all-trans-Polyprenyl diphosphate; 4-Hydroxy-3-polyprenylbenzoate; Vitamin K1 epoxide; Spirodilactone; Geranylhydroquinone; 2-Phytyl-1,4-naphthoquinone; delta-Tocopherol; beta-Tocopherol; alpha-Tocotrienol; beta-Tocotrienol; gamma-Tocotrienol; delta-Tocotrienol; 1,4-Dihydroxy-2-naphthoyl-CoA; 2-Methyl-6-phytylquinol; 2,3-Dimethyl-5-phytylquinol; 2-Succinyl-5-enolpyruvyl-6-hydroxy-3-cyclohexene-1-carboxylate; Plastoquinol-9; Futalosine; Dehypoxanthine futalosine; Cyclic dehypoxanthine futalosine; 1,4-Dihydroxy-6-naphthoate; Shikonin; 2-Polyprenyl-6-hydroxyphenol; 2-Polyprenyl-6-methoxyphenol; 3,4-Dihydroxy-5-polyprenylbenzoate; 3-Methoxy-4-hydroxy-5-polyprenylbenzoate; 2-Methyl-6-solanyl-1,4-benzoquinol; Geranyl-hydroxybenzoate; 3''-Hydroxy-geranylhydroquinone; Deoxyshikonin; Dihydroechinofuran; Dihydroshikonofuran; Demethylmenaquinol; 2-Methoxy-6-all-trans-polyprenyl-1,4-benzoquinol; 5-Methoxy-2-methyl-3-(all-trans-polyprenyl)benzene-1,4-diol; 2,3-Epoxymenaquinone; 6-Geranylgeranyl-2-methylbenzene-1,4-diol; 6-Geranylgeranyl-2,3-dimethylbenzene-1,4-diol; 3-[(1-Carboxyvinyl)oxy]benzoate; 6-Amino-6-deoxyfutalosine; Demethylphylloquinol; 3-Demethylubiquinol; 2-Carboxy-1,4-naphthoquinone

Related pathways
* Oxidative phosphorylation; Phenylalanine, tyrosine and tryptophan biosynthesis; Terpenoid backbone biosynthesis
